A KEGG organism pathway
Organism: Acinetobacter cumulans (Prokaryotes > Bacteria > other Gammaproteobacteria > Acinetobacter)
Derived from the reference map by orthology, which does not show that the pathway is active here.

Reaction sequence 1 (genes listed for only part of it):
Step 1: D-Glyceraldehyde 3-phosphate + Pyruvate <=> 1-Deoxy-D-xylulose 5-phosphate. Pyruvate + D-Glyceraldehyde 3-phosphate <=> 1-Deoxy-D-xylulose 5-phosphate + CO2 (R05636, EC 2.2.1.7). Catalysed by 1-deoxy-D-xylulose-5-phosphate synthase: C9E88_002140.
Step 2: 1-Deoxy-D-xylulose 5-phosphate => 2-C-Methyl-D-erythritol 4-phosphate. 2-C-Methyl-D-erythritol 4-phosphate + NADP+ <=> 1-Deoxy-D-xylulose 5-phosphate + NADPH + H+ (R05688, EC 1.1.1.267). Catalysed by 1-deoxy-D-xylulose-5-phosphate reductoisomerase: C9E88_010575.
Step 3: 2-C-Methyl-D-erythritol 4-phosphate => 4-(Cytidine 5'-diphospho)-2-C-methyl-D-erythritol. 2-C-Methyl-D-erythritol 4-phosphate + CTP <=> 4-(Cytidine 5'-diphospho)-2-C-methyl-D-erythritol + Diphosphate (R05633, EC 2.7.7.60). Catalysed by 2-C-methyl-D-erythritol 4-phosphate cytidylyltransferase: C9E88_011440.
Step 4: 4-(Cytidine 5'-diphospho)-2-C-methyl-D-erythritol => 2-Phospho-4-(cytidine 5'-diphospho)-2-C-methyl-D-erythritol. 4-(Cytidine 5'-diphospho)-2-C-methyl-D-erythritol + ATP <=> 2-Phospho-4-(cytidine 5'-diphospho)-2-C-methyl-D-erythritol + ADP (R05634, EC 2.7.1.148). Catalysed by 4-diphosphocytidyl-2-C-methyl-D-erythritol kinase: ispE (C9E88_015735), ispE (C9E88_17250).
Step 5: 2-Phospho-4-(cytidine 5'-diphospho)-2-C-methyl-D-erythritol => 2-C-Methyl-D-erythritol 2,4-cyclodiphosphate. 2-Phospho-4-(cytidine 5'-diphospho)-2-C-methyl-D-erythritol <=> 2-C-Methyl-D-erythritol 2,4-cyclodiphosphate + CMP (R05637, EC 4.6.1.12). Catalysed by 2-C-methyl-D-erythritol 2,4-cyclodiphosphate synthase: ispF (C9E88_011165).
Step 6: 2-C-Methyl-D-erythritol 2,4-cyclodiphosphate => 1-Hydroxy-2-methyl-2-butenyl 4-diphosphate. 2-C-Methyl-D-erythritol 2,4-cyclodiphosphate + 2 Reduced ferredoxin <=> 1-Hydroxy-2-methyl-2-butenyl 4-diphosphate + H2O + 2 Oxidized ferredoxin (R08689, EC 1.17.7.1). Catalysed by (E)-4-hydroxy-3-methylbut-2-enyl-diphosphate synthase: ispG (C9E88_006845). Alternatively: 1-Hydroxy-2-methyl-2-butenyl 4-diphosphate + H2O + Oxidized flavodoxin <=> 2-C-Methyl-D-erythritol 2,4-cyclodiphosphate + Reduced flavodoxin (R10859, EC 1.17.7.3). Catalysed by (E)-4-hydroxy-3-methylbut-2-enyl-diphosphate synthase: ispG.
Step 7: 1-Hydroxy-2-methyl-2-butenyl 4-diphosphate => Isopentenyl diphosphate. 1-Hydroxy-2-methyl-2-butenyl 4-diphosphate + 2 Reduced ferredoxin + 2 H+ <=> Isopentenyl diphosphate + 2 Oxidized ferredoxin + H2O (R05884, EC 1.17.7.4). Catalysed by 4-hydroxy-3-methylbut-2-en-1-yl diphosphate reductase: ispH (C9E88_002415).
Step 8: Isopentenyl diphosphate <=> Dimethylallyl diphosphate. Reaction R01123. No gene is listed for this step.

Reaction sequence 2 (genes listed for only part of it):
Step 1: Dimethylallyl diphosphate + Isopentenyl diphosphate => Geranyl diphosphate. Dimethylallyl diphosphate + Isopentenyl diphosphate <=> Diphosphate + Geranyl diphosphate (R01658, EC 2.5.1.1). Catalysed by farnesyl diphosphate synthase: C9E88_016075, C9E88_16910.
Step 2: Geranyl diphosphate + Isopentenyl diphosphate => trans,trans-Farnesyl diphosphate. Geranyl diphosphate + Isopentenyl diphosphate <=> Diphosphate + trans,trans-Farnesyl diphosphate (R02003, EC 2.5.1.10). Catalysed by farnesyl diphosphate synthase: C9E88_016075, C9E88_16910.
Step 3: trans,trans-Farnesyl diphosphate + Isopentenyl diphosphate => Geranylgeranyl diphosphate. Reaction R02061. No gene is listed for this step.

Further reactions:
Acetyl-CoA <=> Acetoacetyl-CoA. 2 Acetyl-CoA <=> CoA + Acetoacetyl-CoA (R00238, EC 2.3.1.9). Catalysed by acetyl-CoA C-acetyltransferase: C9E88_000645, C9E88_000685, C9E88_012505, C9E88_013475.
1-Hydroxy-2-methyl-2-butenyl 4-diphosphate => Dimethylallyl diphosphate. Dimethylallyl diphosphate + 2 Oxidized ferredoxin + H2O <=> 1-Hydroxy-2-methyl-2-butenyl 4-diphosphate + 2 Reduced ferredoxin + 2 H+ (R08210, EC 1.17.7.4). Catalysed by 4-hydroxy-3-methylbut-2-en-1-yl diphosphate reductase: ispH.
trans,trans-Farnesyl diphosphate => di-trans,poly-cis-Undecaprenyl diphosphate. trans,trans-Farnesyl diphosphate + 8 Isopentenyl diphosphate <=> di-trans,poly-cis-Undecaprenyl diphosphate + 8 Diphosphate (R06447, EC 2.5.1.31). Catalysed by undecaprenyl diphosphate synthase: uppS (C9E88_010565).
trans,trans-Farnesyl diphosphate => all-trans-Octaprenyl diphosphate. trans,trans-Farnesyl diphosphate + 5 Isopentenyl diphosphate <=> all-trans-Octaprenyl diphosphate + 5 Diphosphate (R09248, EC 2.5.1.90). Catalysed by octaprenyl-diphosphate synthase: C9E88_015910, C9E88_17075.

The pathway described above: Terpenoid backbone biosynthesis - Acinetobacter cumulans
KEGG pathway acum00900
Class: Metabolism > Metabolism of terpenoids and polyketides

Terpenoids, also known as isoprenoids, are a large class of natural products consisting of isoprene (C5) units. There are two biosynthetic pathways, the mevalonate pathway and the non-mevalonate pathway or the MEP/DOXP pathway, for the terpenoid building blocks: isopentenyl diphosphate (IPP) and dimethylallyl diphosphate (DMAPP). The action of prenyltransferases then generates higher-order building blocks: geranyl diphosphate (GPP), farsenyl diphosphate (FPP), and geranylgeranyl diphosphate (GGPP), which are the precursors of monoterpenoids (C10), sesquiterpenoids (C15), and diterpenoids (C20), respectively. Condensation of these building blocks gives rise to the precursors of sterols (C30) and carotenoids (C40). The MEP/DOXP pathway is absent in higher animals and fungi, but in green plants the MEP/DOXP and mevalonate pathways co-exist in separate cellular compartments. The MEP/DOXP pathway, operating in the plastids, is responsible for the formation of essential oil monoterpenes and linalyl acetate, some sesquiterpenes, diterpenes, and carotenoids and phytol. The mevalonate pathway, operating in the cytosol, gives rise to triterpenes, sterols, and most sesquiterpenes.
